# RNA biosynthesis > transcriptional regulation > transcription factor (TCX/CPP)

Organism: Spirodela polyrhiza
Source: MapMan bin assignment (MapMan store resource 545)

Genes assigned to this bin (5):
- spipo26g0003700
- spipo2g0015800
- spipo3g0091000
- spipo8g0031100
- spipo8g0042400

Identifier: 15.5.9
Parent bin: RNA biosynthesis > transcriptional regulation
